Phosphatidylglycerol biosynthesis in Burkholderia mallei ATCC 23344

Class: Phospholipid metabolism. Proteins placed by automatic annotation (unreviewed entries).

Sub-pathway: phosphatidylglycerol from CDP-diacylglycerol
Step 2 of 2: phosphatidylglycerophosphatase (EC 3.1.3.27). Genes: BMA2479 (A0A0H2WJD2)
  a 1,2-diacyl-sn-glycero-3-phospho-(1'-sn-glycero-3'-phosphate) + H2O = a 1,2-diacyl-sn-glycero-3-phospho-(1'-sn-glycerol) + phosphate [RHEA:33751]
